Ribosome 30S subunit in Silvimonas soli 17-6

Genome GCF_030035605.1 (Betaproteobacteria); 20 of 21 orthologous groups present.

- RpsA, Ribosomal protein S1 (COG0539): N7220_RS19755 (WP_283151455.1, 560 aa)
- RpsB, Ribosomal protein S2 (COG0052): N7220_RS20165 (WP_283149330.1, 239 aa)
- RpsC, Ribosomal protein S3 (COG0092): N7220_RS14360 (WP_283148207.1, 234 aa)
- RpsD, Ribosomal protein S4 or related protein (COG0522): N7220_RS14450 (WP_283148221.1, 206 aa)
- RpsE, Ribosomal protein S5 (COG0098): N7220_RS14415 (WP_283148216.1, 171 aa)
- RpsF, Ribosomal protein S6 (COG0360): N7220_RS19810 (WP_283149260.1, 121 aa)
- RpsG, Ribosomal protein S7 (COG0049): N7220_RS14310 (WP_283148200.1, 156 aa)
- RpsH, Ribosomal protein S8 (COG0096): N7220_RS14400 (WP_283148213.1, 130 aa)
- RpsI, Ribosomal protein S9 (COG0103): N7220_RS06290 (WP_283150606.1, 130 aa)
- RpsJ, Ribosomal protein S10 (COG0051): N7220_RS14325 (WP_053939980.1, 103 aa)
- RpsL, Ribosomal protein S12 (COG0048): N7220_RS14305 (WP_053938749.1, 124 aa)
- RpsM, Ribosomal protein S13 (COG0099): N7220_RS14440 (WP_283148220.1, 120 aa)
- RpsN, Ribosomal protein S14 (COG0199): N7220_RS14395 (WP_283148212.1, 101 aa)
- RpsO, Ribosomal protein S15P/S13E (COG0184): N7220_RS01825 (WP_283149769.1, 89 aa)
- RpsP, Ribosomal protein S16 (COG0228): N7220_RS06010 (WP_283150552.1, 83 aa)
- RpsQ, Ribosomal protein S17 (COG0186): N7220_RS14375 (WP_283148208.1, 87 aa)
- RpsR, Ribosomal protein S18 (COG0238): N7220_RS19800 (WP_283149258.1, 75 aa)
- RpsS, Ribosomal protein S19 (COG0185): N7220_RS14350 (WP_084088501.1, 91 aa)
- RpsT, Ribosomal protein S20 (COG0268): N7220_RS05905 (WP_283150533.1, 90 aa)
- RpsU, Ribosomal protein S21 (COG0828): N7220_RS05360 (WP_053936257.1, 70 aa)
Not found in this genome: RpsK (COG0100)
